LPS lipid A biosynthesis in Janibacter alkaliphilus

Class: Bacterial outer membrane biogenesis. Proteins placed by automatic annotation (unreviewed entries).

Member: UDP-N-acetylglucosamine diphosphorylase (EC 2.7.7.23); glucosamine-1-phosphate N-acetyltransferase (EC 2.3.1.157). Genes: glmU (BJY28_000335, A0A852WYG3)
  N-acetyl-alpha-D-glucosamine 1-phosphate + UTP + H(+) = UDP-N-acetyl-alpha-D-glucosamine + diphosphate [RHEA:13509]
  alpha-D-glucosamine 1-phosphate + acetyl-CoA = N-acetyl-alpha-D-glucosamine 1-phosphate + CoA + H(+) [RHEA:13725]
